Organism: Canis lupus familiaris

Ligands in cell-cell communication lists:
1. CD24: listed by ConnectomeDB2025; inferred from the human pair; PMID 20351695, 9129046, 9048906
2. CD34 (Hematopoietic progenitor cell antigen CD34): listed by ConnectomeDB2025; inferred from the human pair; PMID 29296932
3. PODXL2: listed by ConnectomeDB2025; inferred from the human pair; PMID 18606703
4. SELPLG: listed by ConnectomeDB2025; inferred from the human pair; PMID 10713099, 22996336, 9128259
5. SERPING1: listed by ConnectomeDB2025; inferred from the human pair; PMID 14568956
6. VCAN: listed by ConnectomeDB2025; inferred from the human pair; PMID 10950950
7. VWF (von Willebrand factor): listed by ConnectomeDB2025; inferred from the human pair; PMID 16418330

Receptor: SELP